EMBL GEMs Comamonas granuli NBRC 101663: Aromatic Compound degradation
Organism: Comamonas granuli NBRC 101663
8 reactions and 2 genes.
The model file names no subsystems; reactions are grouped by the subsystem or pathway that their identifiers have in BiGG, VMH, KEGG or MetaCyc, so a group may be only a fragment of its pathway.

1. 3-hydroxypimeloyl-CoA dehydrogenase (3HOPCD), EC 1.1.1.35
   Nicotinamide adenine dinucleotide + 3-Hydroxypimelyl-CoA <=> H+ + Nicotinamide adenine dinucleotide - reduced + 3-Oxopimeloyl-CoA  (cytosol)
   Genes: WP_042425490.1

2. Oxopimelylcoa:glutarylcoa acyltransferase (OGCOAAT), EC 2.3.1.16
   Coenzyme A + 3-Oxopimeloyl-CoA <=> Acetyl-CoA + 5 H+ + Glutaryl-CoA  (cytosol)
   Genes: WP_042422089.1

3. Benzoylsuccinyl-CoA thiolase (BSCT)
   Coenzyme A + 4 H+ + O-Succinylbenzoyl-CoA <=> Succinyl-CoA + Benzoyl-CoA  (cytosol)

4. BenzoylCoA reductase (Ech associated, periplasm) 6 protons (BCR6pp)
   6 H+ [periplasm] + Benzoyl-CoA [cytosol] + Ferredoxin (reduced form 4:2) [cytosol] <=> 4 H+ [cytosol] + Cyclohexa-1,5-dienecarbonyl-CoA [cytosol] + Ferredoxin (oxidized form 4:2) [cytosol]

5. Cyclohexa-1,5-dienecarbonyl-CoA hydro-lyase (CHDCCH), EC 4.2.1.100
   H2O + Cyclohexa-1,5-dienecarbonyl-CoA <=> 6-Hydroxycyclohex-1-ene-1-carboxyl-CoA  (cytosol)

6. 6-hydroxycyclohex-1-ene-1-carbonyl CoA dehydrogenase (HOCCD), EC 1.1.1.368
   Nicotinamide adenine dinucleotide + 6-Hydroxycyclohex-1-ene-1-carboxyl-CoA <=> 5 H+ + Nicotinamide adenine dinucleotide - reduced + 6-oxocyclohex-1-ene-1-carboxyl-CoA  (cytosol)

7. Succinyl:benzoate CoA transferase (SUCBZT1)
   4 H+ + Succinyl-CoA + Benzoate <=> Succinate + Benzoyl-CoA  (cytosol)

8. 6-oxo-cyclohex-1-ene-carbonyl-CoA hydrolase (OCHCCH), EC 3.7.1.21
   3-Hydroxypimelyl-CoA => 4 H+ + 2 H2O + 6-oxocyclohex-1-ene-1-carboxyl-CoA  (cytosol)

Genes: WP_042425490.1, WP_042422089.1